Organism: Piscibacillus halophilus. Proteins placed by automatic annotation (unreviewed entries).

Other members. Genes: SAMN05216362_11239 (A0A1H9FIS4)

Pathway: acetoin degradation (ketone degradation) in Piscibacillus halophilus.
